Pathway: beta-Lactam resistance - Acidovorax ebreus
KEGG pathway dia01501
Organism: Acidovorax ebreus (Prokaryotes > Bacteria > Betaproteobacteria > Diaphorobacter)
Derived from the reference map by orthology, which does not show that the pathway is active here.
Class: Human Diseases > Drug resistance: antimicrobial

## Interactions and regulation (reference wiring, genes placed by orthology)
Key: -> activation, -| inhibition, => induced expression, =| repressed expression, --- binding, -+- dissociation, ..> indirect effect, -/- lost interaction, ... state change.
UDPMurNAc(oyl-L-Ala-D-gamma-Glu-L-Lys-D-Ala-D-Ala) -| Dtpsy_1528 [ampR]
Dtpsy_1529 [penP] -| beta-Lactam antibiotics
beta-Lactam antibiotics -| Dtpsy_0698 [mrcA]/Dtpsy_1674 [mrcA]; Dtpsy_0236 [mrdA]; Dtpsy_2986 [ftsI]; the complex of Dtpsy_0317 [acrB] + Dtpsy_2325 [acrA]/Dtpsy_0318 [acrA] + Dtpsy_1835 [tolC] group (Dtpsy_1835 [tolC], Dtpsy_1154 [oprM], Dtpsy_0316 [oprM], Dtpsy_2327 [oprM], Dtpsy_1499 [oprM])
beta-Lactam antibiotics -> Dtpsy_0214 [ampG] (indirect effect)
Dtpsy_0214 [ampG] -> Dtpsy_2614 [nagZ] (indirect effect)
Dtpsy_2614 [nagZ] -| Dtpsy_1528 [ampR] (indirect effect)

## Genes
Dtpsy_0214: major facilitator superfamily MFS_1 [K08218]
Dtpsy_2614: Beta-N-acetylhexosaminidase [K01207; EC 3.2.1.52]
Dtpsy_1528: transcriptional regulator, LysR family [K17850]
Dtpsy_1529: Beta-lactamase [K17836; EC 3.5.2.6]
Dtpsy_2325: efflux transporter, RND family, MFP subunit [K03585]
Dtpsy_0318: efflux transporter, RND family, MFP subunit [K03585]
Dtpsy_0317: transporter, hydrophobe/amphiphile efflux-1 (HAE1) family [K18138]
Dtpsy_1154: RND efflux system, outer membrane lipoprotein, NodT family [K18139]
Dtpsy_0316: RND efflux system, outer membrane lipoprotein, NodT family [K18139]
Dtpsy_2327: RND efflux system, outer membrane lipoprotein, NodT family [K18139]
Dtpsy_1499: RND efflux system, outer membrane lipoprotein, NodT family [K18139]
Dtpsy_1835: type I secretion outer membrane protein, TolC family [K12340]
Dtpsy_0698: penicillin-binding protein, 1A family [K05366; EC 2.4.99.28, 3.4.16.4]
Dtpsy_1674: Peptidoglycan glycosyltransferase [K05366; EC 2.4.99.28, 3.4.16.4]
Dtpsy_0236: penicillin-binding protein 2 [K05515; EC 3.4.16.4]
Dtpsy_2986: Peptidoglycan glycosyltransferase [K03587; EC 3.4.16.4]
